EMBL GEMs Agromyces cerinus subsp cerinus DSM 8595: Membrane Lipid Metabolism
Organism: Agromyces cerinus subsp cerinus DSM 8595
48 reactions and 17 genes.
The model file names no subsystems; reactions are grouped by the subsystem or pathway that their identifiers have in BiGG, VMH, KEGG or MetaCyc, so a group may be only a fragment of its pathway.

1. Acyl-CoA dehydrogenase (butanoyl-CoA) (ACOAD1f), EC 1.3.99.3
   Butanoyl-CoA + FAD <-> Crotonoyl-CoA + FADH2  (cytosol)
   Genes: WP_074261955.1

2. 3-hydroxyacyl-CoA dehydratase (3-hydroxybutanoyl-CoA) (ECOAH1), EC 4.2.1.55
   (S)-3-Hydroxybutanoyl-CoA <-> Crotonoyl-CoA + H2O  (cytosol)
   Genes: WP_074258884.1 or WP_074259610.1 or WP_074261423.1 or WP_084183801.1

3. Acyl-CoA dehydrogenase (hexanoyl-CoA) (ACOAD2f), EC 1.3.99.3
   FAD + Hexanoyl-CoA (n-C6:0CoA) <-> FADH2 + Trans-Hex-2-enoyl-CoA  (cytosol)
   Genes: WP_074261955.1

4. 3-hydroxyacyl-CoA dehydratase (3-hydroxyhexanoyl-CoA) (ECOAH2), EC 4.2.1.74
   (S)-3-Hydroxyhexanoyl-CoA <-> H2O + Trans-Hex-2-enoyl-CoA  (cytosol)
   Genes: WP_074258884.1 or WP_074259610.1 or WP_074261423.1 or WP_084183801.1

5. Acyl-CoA dehydrogenase (octanoyl-CoA) (ACOAD3f), EC 1.3.99.3
   FAD + Octanoyl-CoA (n-C8:0CoA) <-> FADH2 + Trans-Oct-2-enoyl-CoA  (cytosol)

6. 3-hydroxyacyl-CoA dehydratase (3-hydroxyoctanoyl-CoA) (ECOAH3), EC 4.2.1.74
   (S)-3-Hydroxyoctanoyl-CoA <-> H2O + Trans-Oct-2-enoyl-CoA  (cytosol)
   Genes: WP_074258884.1 or WP_074259610.1 or WP_074261423.1 or WP_084183801.1

7. Acyl-CoA dehydrogenase (dodecanoyl-CoA) (ACOAD5f), EC 1.3.99.3
   Dodecanoyl-CoA (n-C12:0CoA) + FAD -> Trans-Dodec-2-enoyl-CoA + FADH2  (cytosol)

8. 3-hydroxyacyl-CoA dehydratase (3-hydroxydodecanoyl-CoA) (ECOAH5), EC 4.2.1.74
   (S)-3-Hydroxydodecanoyl-CoA <-> Trans-Dodec-2-enoyl-CoA + H2O  (cytosol)
   Genes: WP_074258884.1 or WP_074259610.1 or WP_074261423.1 or WP_084183801.1

9. 3-cis-2-trans-enoyl-CoA isomerase (CTECOAI6), EC 5.3.3.8
   Tetradecenoyl-CoA (n-C14:1CoA) <-> Trans-Tetradec-2-enoyl-CoA  (cytosol)
   Genes: WP_074259610.1 or WP_074261423.1 or WP_084183801.1

10. 3-hydroxyacyl-CoA dehydratase (3-hydroxytetradecanoyl-CoA) (ECOAH6), EC 4.2.1.74
   (S)-3-Hydroxytetradecanoyl-CoA <-> H2O + Trans-Tetradec-2-enoyl-CoA  (cytosol)
   Genes: WP_074258884.1 or WP_074259610.1 or WP_074261423.1 or WP_084183801.1

11. 3-cis-2-trans-enoyl-CoA isomerase (CTECOAI7), EC 5.3.3.8
   Hexadecenoyl-CoA (n-C16:1CoA) <-> Trans-Hexadec-2-enoyl-CoA  (cytosol)
   Genes: WP_074259610.1 or WP_074261423.1 or WP_084183801.1

12. 3-hydroxyacyl-CoA dehydratase (3-hydroxyhexadecanoyl-CoA) (ECOAH7), EC 4.2.1.74
   (S)-3-Hydroxyhexadecanoyl-CoA <-> H2O + Trans-Hexadec-2-enoyl-CoA  (cytosol)
   Genes: WP_074258884.1 or WP_074259610.1 or WP_074261423.1 or WP_084183801.1

13. 3-cis-2-trans-enoyl-CoA isomerase (CTECOAI8), EC 5.3.3.8
   Octadecenoyl-CoA (n-C18:1CoA) <-> Trans-Octadec-2-enoyl-CoA  (cytosol)
   Genes: WP_074259610.1 or WP_074261423.1 or WP_084183801.1

14. 3-hydroxyacyl-CoA dehydratase (3-hydroxyoctadecanoyl-CoA) (ECOAH8), EC 4.2.1.134
   (S)-3-Hydroxyoctadecanoyl-CoA <-> H2O + Trans-Octadec-2-enoyl-CoA  (cytosol)
   Genes: WP_074258884.1 or WP_074259610.1 or WP_074261423.1 or WP_084183801.1

15. Acetyl-CoA C-acetyltransferase (ACACT1r), EC 2.3.1.9
   2 Acetyl-CoA <-> Acetoacetyl-CoA + CoA  (cytosol)
   Genes: WP_074258496.1 or WP_074258885.1 or WP_074259022.1 or WP_074259410.1 or WP_074259771.1 or WP_074261235.1 or WP_074261637.1

16. 3-hydroxyacyl-CoA dehydrogenase (acetoacetyl-CoA) (HACD1), EC 1.1.1.35
   Acetoacetyl-CoA + H+ + NADH <-> (S)-3-Hydroxybutanoyl-CoA + NAD+  (cytosol)
   Genes: WP_074258884.1 or WP_074259772.1

17. 3-hydroxyacyl-CoA dehydrogenase (acetoacetyl-CoA) (HACD1i), EC 1.1.1.35
   (S)-3-Hydroxybutanoyl-CoA + NAD+ -> Acetoacetyl-CoA + H+ + NADH  (cytosol)
   Genes: WP_074258497.1 or WP_074258884.1

18. 3-ketoacyl-CoA thiolase (KAT1), EC 2.3.1.9
   Acetoacetyl-CoA + CoA -> 2 Acetyl-CoA  (cytosol)
   Genes: WP_074258885.1

19. Acetyl-CoA C-acyltransferase (butanoyl-CoA) (r) (ACACT2r), EC 2.3.1.9
   Acetyl-CoA + Butanoyl-CoA <-> 3-Oxohexanoyl-CoA + CoA  (cytosol)
   Genes: WP_074258496.1 or WP_074258885.1 or WP_074259410.1 or WP_074261637.1

20. 3-hydroxyacyl-CoA dehydrogenase (3-oxohexanoyl-CoA) (HACD2), EC 1.1.1.35
   3-Oxohexanoyl-CoA + H+ + NADH <-> (S)-3-Hydroxyhexanoyl-CoA + NAD+  (cytosol)
   Genes: WP_074258884.1 or WP_074259772.1

21. 3-hydroxyacyl-CoA dehydrogenase (3-oxohexanoyl-CoA) (HACD2i), EC 1.1.1.35
   (S)-3-Hydroxyhexanoyl-CoA + NAD+ -> 3-Oxohexanoyl-CoA + H+ + NADH  (cytosol)
   Genes: WP_074258497.1 or WP_074258884.1

22. Acetyl-CoA C-acyltransferase (hexanoyl-CoA) (r) (ACACT3r), EC 2.3.1.9
   Acetyl-CoA + Hexanoyl-CoA (n-C6:0CoA) <-> 3-Oxooctanoyl-CoA + CoA  (cytosol)
   Genes: WP_074258496.1 or WP_074258885.1 or WP_074261637.1

23. 3-hydroxyacyl-CoA dehydrogenase (3-oxooctanoyl-CoA) (HACD3), EC 1.1.1.35
   3-Oxooctanoyl-CoA + H+ + NADH <-> (S)-3-Hydroxyoctanoyl-CoA + NAD+  (cytosol)
   Genes: WP_074258884.1 or WP_074259772.1

24. 3-hydroxyacyl-CoA dehydrogenase (3-oxooctanoyl-CoA) (HACD3i), EC 1.1.1.35
   (S)-3-Hydroxyoctanoyl-CoA + NAD+ -> 3-Oxooctanoyl-CoA + H+ + NADH  (cytosol)
   Genes: WP_074258497.1 or WP_074258884.1

25. Acetyl-CoA C-acyltransferase (octanoyl-CoA) (r) (ACACT4r), EC 2.3.1.9
   Acetyl-CoA + Octanoyl-CoA (n-C8:0CoA) <-> 3-Oxodecanoyl-CoA + CoA  (cytosol)
   Genes: WP_074258496.1 or WP_074258885.1 or WP_074261637.1

26. 3-hydroxyacyl-CoA dehydrogenase (3-oxodecanoyl-CoA) (HACD4), EC 1.1.1.35
   3-Oxodecanoyl-CoA + H+ + NADH <-> (S)-3-Hydroxydecanoyl-CoA + NAD+  (cytosol)
   Genes: WP_074258884.1 or WP_074259772.1

27. 3-hydroxyacyl-CoA dehydratase (3-hydroxydecanoyl-CoA) (ECOAH4), EC 4.2.1.74
   (S)-3-Hydroxydecanoyl-CoA <-> Trans-Dec-2-enoyl-CoA + H2O  (cytosol)
   Genes: WP_074258884.1 or WP_074259610.1 or WP_074261423.1 or WP_084183801.1

28. 3-hydroxyacyl-CoA dehydrogenase (3-oxodecanoyl-CoA) (HACD4i), EC 1.1.1.35
   (S)-3-Hydroxydecanoyl-CoA + NAD+ -> 3-Oxodecanoyl-CoA + H+ + NADH  (cytosol)
   Genes: WP_074258497.1 or WP_074258884.1

29. Acetyl-CoA C-acyltransferase (dodecanoyl-CoA) (r) (ACACT6r), EC 2.3.1.9
   Acetyl-CoA + Dodecanoyl-CoA (n-C12:0CoA) <-> 3-Oxotetradecanoyl-CoA + CoA  (cytosol)
   Genes: WP_074258496.1 or WP_074258885.1 or WP_074261637.1

30. 3-hydroxyacyl-CoA dehydrogenase (3-oxotetradecanoyl-CoA) (HACD6), EC 1.1.1.35
   3-Oxotetradecanoyl-CoA + H+ + NADH <-> (S)-3-Hydroxytetradecanoyl-CoA + NAD+  (cytosol)
   Genes: WP_074258884.1 or WP_074259772.1

31. 3-hydroxyacyl-CoA dehydrogenase (3-oxotetradecanoyl-CoA) (HACD6i), EC 1.1.1.35
   (S)-3-Hydroxytetradecanoyl-CoA + NAD+ -> 3-Oxotetradecanoyl-CoA + H+ + NADH  (cytosol)
   Genes: WP_074258497.1 or WP_074258884.1

32. Acetyl-CoA C-acyltransferase (tetradecanoyl-CoA) (r) (ACACT7r), EC 2.3.1.9
   Acetyl-CoA + Tetradecanoyl-CoA (n-C14:0CoA) <-> 3-Oxohexadecanoyl-CoA + CoA  (cytosol)
   Genes: WP_074258496.1 or WP_074258885.1 or WP_074261637.1

33. 3-hydroxyacyl-CoA dehydrogenase (3-oxohexadecanoyl-CoA) (HACD7), EC 1.1.1.35
   3-Oxohexadecanoyl-CoA + H+ + NADH <-> (S)-3-Hydroxyhexadecanoyl-CoA + NAD+  (cytosol)
   Genes: WP_074258884.1 or WP_074259772.1

34. 3-hydroxyacyl-CoA dehydrogenase (3-oxohexadecanoyl-CoA) (HACD7i), EC 1.1.1.35
   (S)-3-Hydroxyhexadecanoyl-CoA + NAD+ -> 3-Oxohexadecanoyl-CoA + H+ + NADH  (cytosol)
   Genes: WP_074258497.1 or WP_074258884.1

35. Acetyl-CoA acyltransferase (hexadecanoyl-CoA), (r) (ACACT8r)
   3-Oxooctadecanoyl-CoA + CoA <-> Acetyl-CoA + Palmitoyl-CoA (n-C16:0CoA)  (cytosol)
   Genes: WP_074258496.1 or WP_074258885.1 or WP_074261637.1

36. Acetyl-CoA carboxylase (ACCOAC), EC 6.4.1.2
   Acetyl-CoA + ATP + Bicarbonate -> ADP + H+ + Malonyl-CoA + Phosphate  (cytosol)

37. Malonyl-CoA-ACP transacylase (MCOATA), EC 2.3.1.86
   Acyl carrier protein + Malonyl-CoA <-> CoA + Malonyl-[acyl-carrier protein]  (cytosol)
   Genes: WP_074259487.1

38. Fatty acid biosynthesis (n-C14:0) (C140SN)
   Acetoacetyl-ACP + 17 H+ + 5 Malonyl-[acyl-carrier protein] + 12 NADPH -> 5 Acyl carrier protein + 5 CO2 + 6 H2O + Myristoyl-ACP (n-C14:0ACP) + 12 NADP+  (cytosol)

39. Acetyl-CoA ACP transacylase (ACOATA), EC 2.3.1.86
   Acyl carrier protein + Acetyl-CoA <-> Acetyl-ACP + CoA  (cytosol)
   Genes: WP_074259161.1

40. Beta-ketoacyl-ACP synthase (KAS14), EC 2.3.1.86
   Acetyl-ACP + H+ + Malonyl-[acyl-carrier protein] -> Acyl carrier protein + Acetoacetyl-ACP + CO2  (cytosol)
   Genes: WP_074259161.1

41. Beta-ketoacyl-ACP synthase (2) (KAS15), EC 2.3.1.180
   Acetyl-CoA + H+ + Malonyl-[acyl-carrier protein] -> Acetoacetyl-ACP + CO2 + CoA  (cytosol)
   Genes: WP_074259161.1

42. 3-hydroxy-myristoyl-ACP synthesis (KAS16)
   Dodecanoyl-ACP (n-C12:0ACP) + 2 H+ + Malonyl-[acyl-carrier protein] + NADPH -> (R)-3-Hydroxytetradecanoyl-[acyl-carrier protein] + Acyl carrier protein + CO2 + NADP+  (cytosol)
   Genes: WP_074259019.1 and WP_074259161.1

43. Malonyl-ACP decarboxylase (MACPD), EC 4.1.1.87
   H+ + Malonyl-[acyl-carrier protein] -> Acetyl-ACP + CO2  (cytosol)
   Genes: WP_074259161.1

44. Acetyl-CoA C-acyltransferase (decanoyl-CoA) (r) (ACACT5r), EC 2.3.1.9
   3-Oxododecanoyl-CoA + CoA -> Acetyl-CoA + Decanoyl-CoA (n-C10:0CoA)  (cytosol)
   Genes: WP_074258496.1 or WP_074258885.1 or WP_074261637.1

45. 3-hydroxyacyl-CoA dehydrogenase (3-oxododecanoyl-CoA) (HACD5), EC 1.1.1.35
   3-Oxododecanoyl-CoA + H+ + NADH <-> (S)-3-Hydroxydodecanoyl-CoA + NAD+  (cytosol)
   Genes: WP_074258884.1 or WP_074259772.1

46. 3-hydroxyacyl-CoA dehydrogenase (3-oxododecanoyl-CoA) (HACD5i), EC 1.1.1.35
   (S)-3-Hydroxydodecanoyl-CoA + NAD+ -> 3-Oxododecanoyl-CoA + H+ + NADH  (cytosol)
   Genes: WP_074258497.1 or WP_074258884.1

47. 3-hydroxyacyl-CoA dehydrogenase (3-oxooctadecanoyl-CoA), peroxisomal (HACD8), EC 1.1.1.35
   3-Oxooctadecanoyl-CoA + H+ + NADH <-> (S)-3-Hydroxyoctadecanoyl-CoA + NAD+  (cytosol)
   Genes: WP_074258884.1 or WP_074259772.1

48. 3-hydroxyacyl-CoA dehydrogenase (3-oxooctadecanoyl-CoA) (HACD8i), EC 1.1.1.35
   (S)-3-Hydroxyoctadecanoyl-CoA + NAD+ -> 3-Oxooctadecanoyl-CoA + H+ + NADH  (cytosol)
   Genes: WP_074258884.1

Genes: WP_074258496.1, WP_074258885.1, WP_074259022.1, WP_074259410.1, WP_074259771.1, WP_074261235.1, WP_074261637.1, WP_074261955.1, WP_074259161.1, WP_074259610.1, WP_074261423.1, WP_084183801.1, WP_074258884.1, WP_074259772.1, WP_074258497.1, WP_074259019.1, WP_074259487.1